Alcoholic liver disease - Myotis daubentonii (Daubenton's bat)
KEGG pathway mdt04936
Organism: Myotis daubentonii (Daubenton's bat) (Eukaryotes > Animals > Mammals > Chiroptera)
The steps and any description are KEGG's general ones. This genome's genes are matched to them by orthology.
Class: Human Diseases > Endocrine and metabolic disease

Alcoholic liver disease (ALD) refers to the damages to the liver and its functions due to alcohol overconsumption. It ranges from simple steatosis to steatohepatitis, cirrhosis, and even hepatocellular carcinoma. Alcohol consumption promotes liver inflammation by increasing the translocation of gut-derived endotoxins to the portal circulation and activating Kupffer cells to produce TNF-alpha through the LPS/Toll like receptor (TLR) 4 pathways. TNF-alpha induces hepatocellular damage. When alcohol intake is chronic and heavy, steatosis is caused via generation of acetaldehyde, reactive oxygen species (ROS) and ER stress. ROS inhibits key hepatic transcriptional regulators such as AMP-activated kinase (AMPK) and peroxisome proliferator-activated receptor alpha (PPAR-alpha), which are responsible for fatty acid oxidation and export via ACC and CPT-1. The blockade of AMPK also leads to overexpression of SREBP-1, resulting in an increase of de novo lipogenesis. Moreover, excessive intracellular ROS production induced by ethanol and its metabolite have a critical role in ethanol-induced apoptosis, which may be the critical process in the exacerbation of ALD. It is inferred that the apoptotic signal derived from ROS that was produced by NOX, is mainly transduced through the JNK and p38 MAPK pathways.

## Interactions and regulation (reference wiring, genes placed by orthology)
- C2 activates 132235107 [C3]/132235108 [C3].
- 132235107 [C3]/132235108 [C3] activates C3AR1.
- C3AR1 indirectly activates NFKB1/RELA.
- NFKB1/RELA has lost its interaction with NFKBIA.
- NFKB1/RELA induces expression of TNF, IL1B, IL6, IL12A/IL12B and CXCL8.
- C4A activates 132235107 [C3]/132235108 [C3].
- C5 activates C5AR1.
- C5AR1 indirectly activates NFKB1/RELA.
- CD14 activates TLR4.
- TLR4 activates the complex of MYD88 + TIRAP.
- Ethanol activates C1QA/C1QB/C1QC.
- Ethanol indirectly activates IL17A.
- IL17A activates the complex of IL17RA + IL17RC.
- The complex of IL17RA + IL17RC indirectly activates NFKBIA.
- The complex of LY96 + TLR4 activates TICAM1.
- TICAM1 activates the complex of TRAF3 + TRAF6.
- MYD88 activates the complex of IRAK1 + IRAK4.
- The complex of IRAK1 + IRAK4 activates TRAF6.
- TRAF6 activates the complex of MAP3K7 + TAB1 + TAB2.
- The complex of MAP3K7 + TAB1 + TAB2 activates CHUK/IKBKB/IKBKG by phosphorylation.
- CHUK/IKBKB/IKBKG phosphorylates NFKBIA.
- TRAF3 activates the complex of TBK1 + IKBKE.
- The complex of TBK1 + IKBKE activates IRF3 by phosphorylation.
- IRF3 induces expression of 132211867 [IFNA] group (132211867 [IFNA], 132211868 [IFNA], 132211869 [IFNA], 132211870 [IFNA]) and IFNB1.
- NFKB1/RELA induces expression of CXCL2/132218030 [CXCL1_2_3].
- FASLG activates FAS.
- FAS activates FADD.
- FADD activates CASP8.
- CASP8 activates CASP3.
- TNF activates TNFRSF1A.
- TNFRSF1A activates the complex of FADD + TRADD and the complex of RIPK1 + TRADD.
- TNFRSF1A indirectly activates SREBF1.
- The complex of FADD + TRADD activates CASP8.
- The complex of RIPK1 + TRADD activates the complex of MAP3K7 + TAB3 + TAB2.
- The complex of MAP3K7 + TAB3 + TAB2 activates CHUK/IKBKB/IKBKG by phosphorylation.
- SREBF1 indirectly activates SREBF1.
- SREBF1 induces expression of FASN, ACACA, SCD/SCD5 and LPIN1/LPIN2/LPIN3.
- TRA2B/TRA2A/132222601 [TRA2] activates LPIN1/LPIN2/LPIN3.
- LPIN1/LPIN2/LPIN3 activates the complex of PPARA + PPARGC1A.
- LPIN1/LPIN2/LPIN3 inhibits SREBF1.
- The complex of PPARA + PPARGC1A induces expression of CPT1A, ACADVL, ACADM, ACOX1/ACOX3 and FABP1.
- ADIPOQ activates ADIPOR1/ADIPOR2/132230666 [ADIPOR].
- ADIPOR1/ADIPOR2/132230666 [ADIPOR] indirectly activates Calcium cation.
- Calcium cation activates CAMKK2.
- CAMKK2 activates PRKAA2 group (PRKAA2, PRKAA1, PRKAB2, PRKAB1, PRKAG1, PRKAG3, PRKAG2) by phosphorylation.
- PRKAA2 group activates PPARGC1A by phosphorylation.
- PRKAA2 group inhibits ACACB and ACACA by phosphorylation.
- PRKAA2 group activates NAD+.
- PRKAA2 group indirectly inhibits SREBF1.
- NAD+ activates SIRT1.
- Ethanol indirectly inhibits ADIPOR1/ADIPOR2/132230666 [ADIPOR] and PRKAA2 group.
- Ethanol activates NOX4.
- NOX4 activates Reactive oxygen species.
- Reactive oxygen species inhibits AKT2 group (AKT2, AKT3, AKT1, 132234607 [AKT]).
- Reactive oxygen species activates MAP3K5, MAP2K3/MAP2K6 and MAP3K14.
- MAP3K5 activates MAP2K4/MAP2K7.
- MAP2K4/MAP2K7 activates MAPK8/MAPK10/MAPK9 by phosphorylation.
- AKT2 group activates CTNNB1 by phosphorylation.
- AKT2 group inhibits GSK3B by phosphorylation.
- GSK3B inhibits CTNNB1 by phosphorylation.
- CTNNB1 activates TCF7 group (TCF7, TCF7L1, TCF7L2, LEF1).
- TCF7 group induces expression of CCND1.
- MAP2K3/MAP2K6 activates MAPK11 group (MAPK11, MAPK12, MAPK13, MAPK14).
- MAP3K14 activates CHUK/IKBKB/IKBKG.
- NFKBIA has lost its interaction with RELA/NFKB1.
- Acetaldehyde indirectly inhibits PRKAA2 group.
- Malonyl-CoA inhibits CPT1A/CPT1B/CPT1C.
- Reactive oxygen species indirectly inhibits PRKAA2 group.

## Genes
- 132215913: S-(hydroxymethyl)glutathione dehydrogenase / alcohol dehydrogenase [K00121; EC 1.1.1.284, 1.1.1.1]
- ALDH1B1 (132212167): aldehyde dehydrogenase (NAD+) [K00128; EC 1.2.1.3]
- ALDH16A1 (132216183): aldehyde dehydrogenase (NAD+) [K00128; EC 1.2.1.3]
- ALDH3A2 (132217947): aldehyde dehydrogenase (NAD+) [K00128; EC 1.2.1.3]
- ALDH2 (132221848): aldehyde dehydrogenase (NAD+) [K00128; EC 1.2.1.3]
- ALDH9A1 (132220656): aldehyde dehydrogenase family 9 member A1 [K00149; EC 1.2.1.47, 1.2.1.3]
- ACOX1 (132219117): acyl-CoA oxidase [K00232; EC 1.3.3.6]
- ACOX3 (132221876): acyl-CoA oxidase [K00232; EC 1.3.3.6]
- ACADM (132230927): acyl-CoA dehydrogenase [K00249; EC 1.3.8.7]
- SCD (132214234): stearoyl-CoA desaturase (Delta-9 desaturase) [K00507; EC 1.14.19.1]
- SCD5 (132217137): stearoyl-CoA desaturase (Delta-9 desaturase) [K00507; EC 1.14.19.1]
- FASN (132219233): fatty acid synthase, animal type [K00665; EC 2.3.1.85]
- C2 (132237688): complement component 2 [K01332; EC 3.4.21.43]
- ACACB (132221987): acetyl-CoA carboxylase / biotin carboxylase 2 [K01946; EC 6.4.1.2, 6.3.4.14, 2.1.3.15]
- CTNNB1 (132215742): catenin beta-1 isoform X1 [K02105]
- CASP3 (132228749): caspase-3 isoform X1 [K02187; EC 3.4.22.56]
- FADD (132241296): FAS-associated death domain protein [K02373]
- NFKB1 (132215694): nuclear factor NF-kappa-B p105 subunit isoform X1 [K02580]
- TCF7 (132235660): transcription factor 7 isoform X1 [K02620]
- RIPK1 (132230664): receptor-interacting serine/threonine-protein kinase 1 [K02861; EC 2.7.11.1]
- GSK3B (132230375): glycogen synthase kinase-3 beta isoform X1 [K03083; EC 2.7.11.26]
- TNF (132236583): tumor necrosis factor [K03156]
- TNFRSF1A (132227181): tumor necrosis factor receptor superfamily member 1A [K03158]
- TRADD (132217491): tumor necrosis factor receptor type 1-associated DEATH domain protein [K03171]
- TRAF3 (132228750): TNF receptor-associated factor 3 isoform X1 [K03174]
- TRAF6 (132241254): TNF receptor-associated factor 6 isoform X1 [K03175; EC 2.3.2.27]
- C1QA (132231556): complement C1q subcomponent subunit A [K03986]
- C1QB (132231554): complement C1q subcomponent subunit B [K03987]
- C1QC (132231555): complement C1q subcomponent subunit C [K03988]
- C4A (132237681): complement component 4 [K03989]
- 132235107: complement C3-like isoform X1 [K03990]
- 132235108: complement C3-like [K03990]
- C5 (132212318): complement component 5 [K03994]
- C3AR1 (132227242): C3a anaphylatoxin chemotactic receptor [K04009]
- C5AR1 (132216670): C5a anaphylatoxin chemotactic receptor 1 [K04010]
- FASLG (132220415): tumor necrosis factor ligand superfamily member 6 [K04389]
- FAS (132214976): tumor necrosis factor receptor superfamily member 6 isoform X1 [K04390]
- CD14 (132235729): monocyte differentiation antigen CD14 [K04391]
- CASP8 (132238125): caspase-8 isoform X1 [K04398; EC 3.4.22.61]
- TAB1 (132226940): TAK1-binding protein 1 [K04403]
- TAB2 (132236801): TGF-beta-activated kinase 1 and MAP3K7-binding protein 2 isoform X1 [K04404]
- MAP3K5 (132236918): mitogen-activated protein kinase kinase kinase 5 isoform X1 [K04426; EC 2.7.11.25]
- MAP3K7 (132237065): mitogen-activated protein kinase kinase kinase 7 isoform X1 [K04427; EC 2.7.11.25]
- MAP2K4 (132217995): dual specificity mitogen-activated protein kinase kinase 4 isoform X1 [K04430; EC 2.7.12.2]
- MAP2K7 (132234663): dual specificity mitogen-activated protein kinase kinase 7 isoform X1 [K04431; EC 2.7.12.2]
- MAP2K3 (132217892): dual specificity mitogen-activated protein kinase kinase 3 isoform X1 [K04432; EC 2.7.12.2]
- MAP2K6 (132219031): dual specificity mitogen-activated protein kinase kinase 6 isoform X1 [K04433; EC 2.7.12.2]
- MAPK8 (132214715): mitogen-activated protein kinase 8 isoform X1 [K04440; EC 2.7.11.24]
- MAPK10 (132216708): mitogen-activated protein kinase 10 isoform X1 [K04440; EC 2.7.11.24]
- MAPK9 (132234601): mitogen-activated protein kinase 9 isoform X1 [K04440; EC 2.7.11.24]
- MAPK11 (132226843): mitogen-activated protein kinase 11 isoform X1 [K04441; EC 2.7.11.24]
- MAPK12 (132226858): mitogen-activated protein kinase 12 isoform X1 [K04441; EC 2.7.11.24]
- MAPK13 (132237408): mitogen-activated protein kinase 13 [K04441; EC 2.7.11.24]
- MAPK14 (132237411): mitogen-activated protein kinase 14 isoform X1 [K04441; EC 2.7.11.24]
- AKT2 (132216889): RAC-beta serine/threonine-protein kinase [K04456; EC 2.7.11.1]
- AKT3 (132222407): RAC-gamma serine/threonine-protein kinase isoform X1 [K04456; EC 2.7.11.1]
- AKT1 (132228444): LOW QUALITY PROTEIN: RAC-alpha serine/threonine-protein kinase [K04456; EC 2.7.11.1]
- 132234607: RAC serine/threonine-protein kinase [K04456; EC 2.7.11.1]
- MAP3K14 (132218783): mitogen-activated protein kinase kinase kinase 14 isoform X1 [K04466; EC 2.7.11.25]
- CHUK (132214229): inhibitor of nuclear factor kappa-B kinase subunit alpha isoform X1 [K04467; EC 2.7.11.10]
- TCF7L1 (132213149): transcription factor 7-like 1 isoform X1 [K04490]
- TCF7L2 (132214342): transcription factor 7-like 2 isoform X1 [K04491]
- LEF1 (132214590): lymphoid enhancer-binding factor 1 isoform X1 [K04492]
- CCND1 (132241301): G1/S-specific cyclin-D1 isoform X1 [K04503]
- IL1B (132213110): interleukin-1 beta [K04519]
- MYD88 (132215714): myeloid differentiation primary response protein MyD88 isoform X1 [K04729]
- IRAK1 (132224970): interleukin-1 receptor-associated kinase 1 isoform X1 [K04730; EC 2.7.11.1]
- IRAK4 (132227478): interleukin-1 receptor-associated kinase 4 isoform X1 [K04733; EC 2.7.11.1]
- NFKBIA (132241763): NF-kappa-B inhibitor alpha [K04734]
- RELA (132241412): transcription factor p65 isoform X1 [K04735]
- IL17RA (132228268): (RefSeq) interleukin-17 receptor A isoform X1 [K05164]
- IL17RC (132215379): (RefSeq) interleukin-17 receptor C isoform X1 [K05166]
- LBP (132239615): lipopolysaccharide-binding protein isoform X1 [K05399]
- LY96 (132220013): lymphocyte antigen 96 [K05400]
- TIRAP (132221606): toll/interleukin-1 receptor domain-containing adapter protein isoform X1 [K05403]
- IL6 (132243029): interleukin-6 [K05405]
- IL12A (132229142): interleukin-12 subunit alpha [K05406]
- TBK1 (132227867): serine/threonine-protein kinase TBK1 isoform X1 [K05410; EC 2.7.11.10]
- IRF3 (132216202): interferon regulatory factor 3 isoform X1 [K05411]
- 132211867: interferon alpha [K05414]
- 132211868: interferon alpha [K05414]
- 132211869: interferon alpha [K05414]
- 132211870: interferon alpha [K05414]
- IFNB1 (132212752): interferon beta [K05415]
- IL12B (132234353): interleukin-12 subunit beta [K05425]
- IL17A (132236526): interleukin 17A [K05489]
- 132218030: C-X-C motif chemokine 1/2/3 [K05505]
- CXCL2 (132218046): C-X-C motif chemokine 2 [K05505]
- TICAM1 (132235157): TIR domain-containing adapter molecule 1 [K05842]
- SREBF1 (132217910): sterol regulatory element-binding transcription factor 1 [K07197]
- PRKAA2 (132231023): 5'-AMP-activated protein kinase, catalytic alpha subunit [K07198; EC 2.7.11.31]
- PRKAA1 (132233733): 5'-AMP-activated protein kinase, catalytic alpha subunit [K07198; EC 2.7.11.31]
- PRKAB2 (132220925): 5'-AMP-activated protein kinase, regulatory beta subunit [K07199]
- PRKAB1 (132221941): 5'-AMP-activated protein kinase, regulatory beta subunit [K07199]
- PRKAG1 (132227537): 5'-AMP-activated protein kinase, regulatory gamma subunit [K07200]
- PRKAG3 (132238243): 5'-AMP-activated protein kinase, regulatory gamma subunit [K07200]
- PRKAG2 (132242601): 5'-AMP-activated protein kinase, regulatory gamma subunit [K07200]
- FOXO1 (132228314): forkhead box protein O1 [K07201]
- PPARGC1A (132220784): alpha peroxisome proliferator-activated receptor gamma coactivator 1-alpha [K07202]
- IKBKB (132228611): inhibitor of nuclear factor kappa-B kinase subunit beta isoform X1 [K07209; EC 2.7.11.10]
- IKBKG (132224109): NF-kappa-B essential modulator isoform X1 [K07210]
- IKBKE (132221227): inhibitor of nuclear factor kappa-B kinase subunit epsilon isoform X1 [K07211; EC 2.7.11.10]
- PPARA (132226872): peroxisome proliferator-activated receptor alpha [K07294]
- ADIPOQ (132230211): adiponectin [K07296]
- ADIPOR1 (132222517): adiponectin receptor [K07297]
- ADIPOR2 (132228091): adiponectin receptor [K07297]
- 132230666: adiponectin receptor [K07297]
- CAMKK2 (132221920): calcium/calmodulin-dependent protein kinase kinase 2 [K07359; EC 2.7.11.17]
- CYP2E1 (132214409): cytochrome P450 family 2 subfamily E1 [K07415; EC 1.14.14.-]
- FABP1 (132213115): fatty acid-binding protein 1, liver [K08750]
- CPT1A (132241309): carnitine O-palmitoyltransferase 1, liver isoform [K08765; EC 2.3.1.21]
- FOXO3 (132237018): forkhead box protein O3 [K09408]
- ACADVL (132218097): very long chain acyl-CoA dehydrogenase [K09479; EC 1.3.8.9]
- CXCL8 (132239435): interleukin-8 [K10030]
- TLR4 (132212331): toll-like receptor 4 [K10160]
- ACACA (132218454): acetyl-CoA carboxylase / biotin carboxylase 1 [K11262; EC 6.4.1.2, 6.3.4.14, 2.1.3.15]
- SIRT1 (132214918): NAD-dependent protein deacetylase sirtuin 1 [K11411; EC 2.3.1.286]
- TAB3 (132224492): TGF-beta-activated kinase 1 and MAP3K7-binding protein 3 isoform X1 [K12793]
- 132222601: transformer-2 protein [K12897]
- TRA2B (132230188): transformer-2 protein [K12897]
- TRA2A (132243036): transformer-2 protein [K12897]
- 132215907: alcohol dehydrogenase E chain-like [K13951; EC 1.1.1.1]
- ADH6 (132216001): alcohol dehydrogenase 6 [K13952; EC 1.1.1.1]
- 132215912: all-trans-retinol dehydrogenase [NAD(+)] ADH4 [K13980; EC 1.1.1.1]
- ALDH7A1 (132233308): aldehyde dehydrogenase family 7 member A1 [K14085; EC 1.2.1.31, 1.2.1.8, 1.2.1.3]
- LPIN1 (132213634): phosphatidate phosphatase LPIN [K15728; EC 3.1.3.4]
- LPIN2 (132239755): phosphatidate phosphatase LPIN [K15728; EC 3.1.3.4]
- LPIN3 (132239950): phosphatidate phosphatase LPIN [K15728; EC 3.1.3.4]
- CPT1B (132226830): carnitine O-palmitoyltransferase 1, muscle isoform [K19523; EC 2.3.1.21]
- CPT1C (132216184): carnitine O-palmitoyltransferase 1, brain isoform [K19524; EC 2.3.1.21]
- NOX4 (132240688): NADPH oxidase 4 [K21423; EC 1.6.3.-]
